A KEGG organism pathway
Organism: Coccomyxa subellipsoidea (Eukaryotes > Plants > Green algae > Trebouxiophyceae)
The steps and any description are KEGG's general ones. This genome's genes are matched to them by orthology.

[Reaction sequence 1 (genes listed for only part of it)]
Step 1: Propanoyl-CoA <=> Propenoyl-CoA. Propanoyl-CoA + Oxygen <=> Propenoyl-CoA + Hydrogen peroxide (R12356, EC 1.3.3.6). Catalysed by acyl-CoA oxidase: COCSUDRAFT_37437, COCSUDRAFT_52469, COCSUDRAFT_54075, COCSUDRAFT_61996, COCSUDRAFT_66324.
Step 2: Propenoyl-CoA <=> 3-Hydroxypropionyl-CoA. Reaction R03045. No gene is listed for this step.
Step 3: 3-Hydroxypropionyl-CoA => 3-Hydroxypropanoate. 3-Hydroxypropanoate + CoA <=> 3-Hydroxypropionyl-CoA + H2O (R03158, EC 3.1.2.4). Catalysed by 3-hydroxyisobutyryl-CoA hydrolase: COCSUDRAFT_47992, COCSUDRAFT_59623.
Step 4: 3-Hydroxypropanoate <=> 3-Oxopropanoate. 3-Hydroxypropanoate + NAD+ <=> 3-Oxopropanoate + NADH + H+ (R01608, EC 1.1.1.59). Catalysed by 3-hydroxyisobutyrate/3-hydroxypropionate dehydrogenase: COCSUDRAFT_17252.
Step 5: 3-Oxopropanoate => Acetyl-CoA. 3-Oxopropanoate + CoA + NAD+ <=> Acetyl-CoA + CO2 + NADH + H+ (R00705, EC 1.2.1.18, 1.2.1.27). Catalysed by malonate-semialdehyde dehydrogenase (acetylating) / methylmalonate-semialdehyde dehydrogenase: COCSUDRAFT_29754. Alternatively: 3-Oxopropanoate + CoA + NADP+ <=> Acetyl-CoA + CO2 + NADPH + H+ (R00706, EC 1.2.1.18). Catalysed by malonate-semialdehyde dehydrogenase (acetylating) / methylmalonate-semialdehyde dehydrogenase: COCSUDRAFT_29754.

[Further reactions]
Propanoyl-CoA => (S)-Methylmalonyl-CoA. ATP + Propanoyl-CoA + HCO3- <=> ADP + Orthophosphate + (S)-Methylmalonyl-CoA (R01859, EC 6.4.1.3). Catalysed by propionyl-CoA carboxylase beta subunit: COCSUDRAFT_67636.
Propanoyl-CoA <=> Propionyladenylate. Propionyladenylate + CoA <=> AMP + Propanoyl-CoA (R00926, EC 6.2.1.1). Catalysed by acetyl-CoA synthetase: COCSUDRAFT_24798, COCSUDRAFT_28174.
Propionyladenylate <=> Propanoate. ATP + Propanoate <=> Diphosphate + Propionyladenylate (R01354, EC 6.2.1.1). Catalysed by acetyl-CoA synthetase: COCSUDRAFT_24798, COCSUDRAFT_28174.
Thiamin diphosphate + 2-Oxobutanoate => 2-(alpha-Hydroxypropyl)thiamine diphosphate. 2-Oxobutanoate + Thiamin diphosphate <=> 2-(alpha-Hydroxypropyl)thiamine diphosphate + CO2 (R10996, EC 1.2.4.4). Catalysed by 2-oxoisovalerate dehydrogenase E1 component subunit alpha: COCSUDRAFT_37567; 2-oxoisovalerate dehydrogenase E1 component subunit beta: COCSUDRAFT_38513.
2-(alpha-Hydroxypropyl)thiamine diphosphate + Enzyme N6-(lipoyl)lysine <=> Enzyme N6-(S-propyldihydrolipoyl)lysine + Thiamin diphosphate (R10997, EC 1.2.4.4). Catalysed by 2-oxoisovalerate dehydrogenase E1 component subunit alpha: COCSUDRAFT_37567; 2-oxoisovalerate dehydrogenase E1 component subunit beta: COCSUDRAFT_38513.
Enzyme N6-(S-propyldihydrolipoyl)lysine => Enzyme N6-(dihydrolipoyl)lysine + Propanoyl-CoA. Propanoyl-CoA + Enzyme N6-(dihydrolipoyl)lysine <=> CoA + Enzyme N6-(S-propyldihydrolipoyl)lysine (R10998, EC 2.3.1.168). Catalysed by 2-oxoisovalerate dehydrogenase E2 component (dihydrolipoyl transacylase): COCSUDRAFT_55557.
Enzyme N6-(dihydrolipoyl)lysine => Enzyme N6-(lipoyl)lysine. Enzyme N6-(dihydrolipoyl)lysine + NAD+ <=> Enzyme N6-(lipoyl)lysine + NADH + H+ (R07618, EC 1.8.1.4). Catalysed by dihydrolipoyl dehydrogenase: COCSUDRAFT_35270, COCSUDRAFT_67663.
beta-Alanine <=> 3-Oxopropanoate. beta-Alanine + 2-Oxoglutarate <=> 3-Oxopropanoate + L-Glutamate (R00908, EC 2.6.1.19). Catalysed by 4-aminobutyrate aminotransferase: COCSUDRAFT_53099.
Acetyl-CoA => Malonyl-CoA. ATP + Acetyl-CoA + HCO3- <=> ADP + Orthophosphate + Malonyl-CoA (R00742, EC 6.4.1.2). Catalysed by acetyl-CoA carboxylase, biotin carboxylase subunit: COCSUDRAFT_64553; acetyl-CoA carboxylase carboxyl transferase subunit alpha: COCSUDRAFT_27575; acetyl-CoA carboxylase carboxyl transferase subunit beta: accD (CospP_p051); acetyl-CoA carboxylase biotin carboxyl carrier protein: COCSUDRAFT_65159; acetyl-CoA carboxylase / biotin carboxylase 1: COCSUDRAFT_26470.
(S)-Methylmalonate semialdehyde => Propanoyl-CoA. (S)-Methylmalonate semialdehyde + CoA + NAD+ <=> Propanoyl-CoA + CO2 + NADH + H+ (R00935, EC 1.2.1.27). Catalysed by malonate-semialdehyde dehydrogenase (acetylating) / methylmalonate-semialdehyde dehydrogenase: COCSUDRAFT_29754.
Succinate <=> Succinyl-CoA. GTP + Succinate + CoA <=> GDP + Orthophosphate + Succinyl-CoA (R00432, EC 6.2.1.4). Catalysed by succinyl-CoA synthetase alpha subunit: COCSUDRAFT_54634; succinyl-CoA synthetase beta subunit: COCSUDRAFT_31222.

[Compounds on the reference map, across all species]
Acetyl-CoA; Succinate; Thiamin diphosphate; Malonyl-CoA; Succinyl-CoA; beta-Alanine; Propanoyl-CoA; 2-Oxobutanoate; Glycerone phosphate; Propanoate; (S)-Lactate; 3-Oxopropanoate; (S)-Lactaldehyde; Propanal; Acrylic acid; Methylglyoxal; Propane-1,2-diol; (S)-Methylmalonyl-CoA; Propynoate; Lactoyl-CoA; Propenoyl-CoA; 3-Hydroxypropanoate; (R)-Methylmalonyl-CoA; Methylmalonate; 2-Methylcitrate; beta-Alanyl-CoA; Propanoyl phosphate; (Z)-But-2-ene-1,2,3-tricarboxylate; (2S,3R)-3-Hydroxybutane-1,2,3-tricarboxylate; Hydroxyacetone; 3-Hydroxypropionyl-CoA; Propane-1-ol; Propionyladenylate; 2-Hydroxybutanoic acid; 3-Oxopropionyl-CoA; (S)-Methylmalonate semialdehyde; Enzyme N6-(lipoyl)lysine; Enzyme N6-(dihydrolipoyl)lysine; 2-(alpha-Hydroxypropyl)thiamine diphosphate; Enzyme N6-(S-propyldihydrolipoyl)lysine; 2-Methyl-trans-aconitate

This pathway is Propanoate metabolism - Coccomyxa subellipsoidea.
KEGG pathway csl00640
Class: Metabolism > Carbohydrate metabolism

[Related pathways]
Glycolysis / Gluconeogenesis; Citrate cycle (TCA cycle); Glycine, serine and threonine metabolism; Cysteine and methionine metabolism; Valine, leucine and isoleucine degradation; beta-Alanine metabolism; Pyruvate metabolism; C5-Branched dibasic acid metabolism; Pantothenate and CoA biosynthesis
